Organism: Rattus norvegicus (translated from human by orthology)

Regulation collected from pathway and interaction resources:
- A0A0G2JSI8 regulates transcription of [this gene product] [HTRIdb; PMID 20610535]

Target: ENSRNOG00000067769
Identifier: A0A8I5Y5M5